CTP biosynthesis via de novo pathway in Colletotrichum gloeosporioides

Class: Pyrimidine metabolism. Proteins placed by automatic annotation (unreviewed entries).

Sub-pathway: CTP from UDP
Step 2 of 2: CTP synthase (glutamine hydrolyzing) (EC 6.3.4.2). Genes: GCG54_00010754 (A0A8H4FDS1)
  UTP + L-glutamine + ATP + H2O = CTP + L-glutamate + ADP + phosphate + 2 H(+) [RHEA:26426]
